Protein processing in endoplasmic reticulum - Actinosynnema mirum
KEGG pathway ami04141
Organism: Actinosynnema mirum (Prokaryotes > Bacteria > Actinomycetota > Actinosynnema)
Derived from the reference map by orthology, which does not show that the pathway is active here.
Class: Genetic Information Processing > Folding, sorting and degradation

Genes
Amir_7013: HSP20 family protein [K13993]
